Pathway: Drug metabolism - other enzymes - Dendroctonus ponderosae (mountain pine beetle)
KEGG pathway dpa00983
Organism: Dendroctonus ponderosae (mountain pine beetle) (Eukaryotes > Animals > Insects > Coleoptera)
Derived from the reference map by orthology, which does not show that the pathway is active here.
Class: Metabolism > Xenobiotics biodegradation and metabolism

Reactions:
  5'-Deoxy-5-fluorocytidine => Doxifluridine (JP19/INN). 5'-Deoxy-5-fluorocytidine + H2O <=> 5'-Deoxy-5-fluorouridine + Ammonia (R08221, EC 3.5.4.5). Catalysed by cytidine deaminase: 109537828.
  Fluorouracil (JP19/USP/INN) => 5,6-Dihydro-5-fluorouracil. 5-FU + NADPH + H+ <=> 5,6-Dihydro-5-fluorouracil + NADP+ (R08226, EC 1.3.1.2). Catalysed by dihydropyrimidine dehydrogenase (NADP+): su(r) (109544561).
  5,6-Dihydro-5-fluorouracil => alpha-Fluoro-beta-ureidopropionic acid. 5,6-Dihydro-5-fluorouracil + H2O <=> alpha-Fluoro-beta-ureidopropionic acid (R08227, EC 3.5.2.2). Catalysed by dihydropyrimidinase: CRMP (109537946).
  alpha-Fluoro-beta-ureidopropionic acid => alpha-Fluoro-beta-alanine. alpha-Fluoro-beta-ureidopropionic acid + H2O <=> alpha-Fluoro-beta-alanine + CO2 + Ammonia (R08228, EC 3.5.1.6). Catalysed by beta-ureidopropionase: 109537112.
  Fluorouracil (JP19/USP/INN) <=> 5-Fluorouridine. 5-FU + alpha-D-Ribose 1-phosphate <=> 5-Fluorouridine + Orthophosphate (R08229, EC 2.4.2.3). Catalysed by uridine phosphorylase: 109539743, 125502404.
  5-Fluorouridine => 5-Fluorouridine monophosphate. 5-Fluorouridine + ATP <=> 5-Fluorouridine monophosphate + ADP (R08232, EC 2.7.1.48). Catalysed by uridine kinase: l(2)k01209 (109542259), 109543145.
  5-Fluorouridine monophosphate => 5-Fluorouridine diphosphate. ATP + 5-Fluorouridine monophosphate <=> ADP + 5-Fluorouridine diphosphate (R11891, EC 2.7.4.14). Catalysed by UMP-CMP kinase: Dak1 (109536627).
  5-Fluorouridine diphosphate => 5-Fluorodeoxyuridine diphosphate. 5-Fluorodeoxyuridine diphosphate + Thioredoxin disulfide + H2O <=> 5-Fluorouridine diphosphate + Thioredoxin (R11893, EC 1.17.4.1). Catalysed by ribonucleoside-diphosphate reductase subunit M1: RnrL (109535521); ribonucleoside-diphosphate reductase subunit M2: RnrS (109538900).
  5-Fluorodeoxyuridine diphosphate => 5-Fluorodeoxyuridine triphosphate. ATP + 5-Fluorodeoxyuridine diphosphate <=> ADP + 5-Fluorodeoxyuridine triphosphate (R11895, EC 2.7.4.6). Catalysed by nucleoside-diphosphate kinase: awd (109539130), 109545316.
  5-Fluorodeoxyuridine triphosphate => 5-Fluorodeoxyuridine monophosphate. 5-Fluorodeoxyuridine triphosphate + H2O <=> 5-Fluorodeoxyuridine monophosphate + Diphosphate (R11896, EC 3.6.1.23). Catalysed by dUTP diphosphatase: 109536286.
  5-Fluorodeoxyuridine monophosphate => 5-Fluorodeoxyuridine diphosphate. ATP + 5-Fluorodeoxyuridine monophosphate <=> ADP + 5-Fluorodeoxyuridine diphosphate (R11892, EC 2.7.4.14). Catalysed by UMP-CMP kinase: Dak1.
  5-Fluorouridine diphosphate => 5-Fluorouridine triphosphate. ATP + 5-Fluorouridine diphosphate <=> ADP + 5-Fluorouridine triphosphate (R11894, EC 2.7.4.6). Catalysed by nucleoside-diphosphate kinase: awd, 109545316.
  Fluorouracil (JP19/USP/INN) => 5-Fluorouridine monophosphate. 5-FU + 5-Phospho-alpha-D-ribose 1-diphosphate <=> 5-Fluorouridine monophosphate + Diphosphate (R08231, EC 2.4.2.10). Catalysed by uridine monophosphate synthetase: 109544888.
  Mercaptopurine (INN) => 6-Thiourate. 6-Mercaptopurine + 2 H2O + 2 Oxygen <=> 6-Thiourate + 2 Hydrogen peroxide (R08235, EC 1.17.3.2). Catalysed by xanthine dehydrogenase/oxidase: 109536954.
  6-Thioinosine-5'-monophosphate => 6-Thioxanthine 5'-monophosphate. 6-Thioinosine-5'-monophosphate + NAD+ + H2O <=> 6-Thioxanthine 5'-monophosphate + NADH + H+ (R08240, EC 1.1.1.205). Catalysed by IMP dehydrogenase: ras (109537935).
  6-Thioxanthine 5'-monophosphate => 6-Thioguanosine monophosphate. 6-Thioxanthine 5'-monophosphate + ATP + L-Glutamine + H2O <=> 6-Thioguanosine monophosphate + AMP + Diphosphate + L-Glutamate (R08244, EC 6.3.5.2). Catalysed by GMP synthase (glutamine-hydrolysing): bur (109538258).
  6-Mercaptopurine ribonucleoside triphosphate => 6-Thioinosine-5'-monophosphate. 6-Mercaptopurine ribonucleoside triphosphate + H2O <=> 6-Thioinosine-5'-monophosphate + Diphosphate (R08243, EC 3.6.1.66). Catalysed by XTP/dITP diphosphohydrolase: 109539837.
  Hepatotoxins => R-S-Glutathione. Hepatotoxins + Glutathione <=> R-S-Glutathione (R11905, EC 2.5.1.18). Catalysed by glutathione S-transferase: 109533063, 109533064, 109533072, 109533074, 109533644, 109534025, 109534346, 109534463, 109534512, 109534514, 109534515, 109534537, GstT3 (109536401), 109540455, 109540539, 109541879, 109542472, 109543966, 109544979, 125504292.
  SN-38 => SN38 glucuronide. SN-38 + UDP-glucuronate <=> SN38 glucuronide + UDP (R08259, EC 2.4.1.17). Catalysed by glucuronosyltransferase: 109534167, 109534420, 109534421, 109535443, 109536338, 109538474, 109544868, 109545142.
  SN38 glucuronide => SN-38. SN38 glucuronide + H2O <=> SN-38 + D-Glucuronate (R08260, EC 3.2.1.31). Catalysed by beta-glucuronidase: 109535333.
